Organism: Parahaemophilus pittmaniae. Proteins placed by automatic annotation (unreviewed entries).

Sub-pathway: glycine from L-serine
Step 1 of 1: glycine hydroxymethyltransferase (EC 2.1.2.1). Genes: glyA (NCTC13335_00118, A0A377IXP9)
  (6R)-5,10-methylene-5,6,7,8-tetrahydrofolate + glycine + H2O = (6S)-5,6,7,8-tetrahydrofolate + L-serine [RHEA:15481]

Pathway: glycine biosynthesis (amino-acid biosynthesis) in Parahaemophilus pittmaniae.
